Adenosylcobalamin biosynthesis in Pseudodesulfovibrio piezophilus C1TLV30

Class: Cofactor biosynthesis. Proteins placed by automatic annotation (unreviewed entries).

Sub-pathway: cob(II)yrinate a,c-diamide from sirohydrochlorin (anaerobic route)
Step 6 of 10: cobalt-precorrin-5B (C(1))-methyltransferase (EC 2.1.1.195). Genes: cbiD (BN4_11710, M1WM41)
  Co-precorrin-5B + S-adenosyl-L-methionine = Co-precorrin-6A + S-adenosyl-L-homocysteine [RHEA:26285]
Step 10 of 10: cobyrinate a,c-diamide synthase (glutamine-hydrolyzing) (EC 6.3.5.11). Genes: cbiA (BN4_11946, M1WK89), cbiA (BN4_12631, M1WS01)
  cob(II)yrinate + 2 L-glutamine + 2 ATP + 2 H2O = cob(II)yrinate a,c diamide + 2 L-glutamate + 2 ADP + 2 phosphate + 2 H(+) [RHEA:26289]

Sub-pathway: adenosylcobalamin from cob(II)yrinate a,c-diamide
Step 5 of 7: adenosylcobinamide-phosphate guanylyltransferase (EC 2.7.7.62); adenosylcobinamide kinase (EC 2.7.1.156). Genes: BN4_11053 (M1WLQ9)
  adenosylcob(III)inamide phosphate + GTP + H(+) = adenosylcob(III)inamide-GDP + diphosphate [RHEA:22712]
  adenosylcob(III)inamide + GTP = adenosylcob(III)inamide phosphate + GDP + H(+) [RHEA:15765]
  adenosylcob(III)inamide + ATP = adenosylcob(III)inamide phosphate + ADP + H(+) [RHEA:15769]
Step 7 of 7: adenosylcobinamide-GDP ribazoletransferase (EC 2.7.8.26). Genes: cobS (BN4_12777, M1WMW3)
  alpha-ribazole 5'-phosphate + adenosylcob(III)inamide-GDP = adenosylcob(III)alamin 5'-phosphate + GMP + H(+) [RHEA:23560]
  alpha-ribazole + adenosylcob(III)inamide-GDP = adenosylcob(III)alamin + GMP + H(+) [RHEA:16049]

Not placed at a step:
Member: threonine-phosphate decarboxylase (EC 4.1.1.81). Genes: cobDQ (BN4_11635, M1WM26)
  O-phospho-L-threonine + H(+) = (R)-1-aminopropan-2-yl phosphate + CO2 [RHEA:11492]
Other members. Genes: BN4_20424 (M1WL01), cbiH (BN4_11719, M1WQH4), cobD (BN4_10519, M1WQL1), cbiF (BN4_11747, M1WSM9), cbiC (BN4_10606, M1WUT1), BN4_11708 (M1WW58)
